# Bacterial secretion system - Syntrophobotulus glycolicus
KEGG pathway sgy03070
Organism: Syntrophobotulus glycolicus (Prokaryotes > Bacteria > Clostridia > Syntrophobotulus)
Derived from the reference map by orthology, which does not show that the pathway is active here.
Class: Environmental Information Processing > Membrane transport

Gram-negative bacteria secrete a wide range of proteins whose functions include biogenesis of organelles, such as pilli and flagella, nutrient acquisition, virulence, and efflux of drugs and other toxins. Six distinct secretion systems have been shown to mediate protein export through the inner and outer membranes of Gram-negative bacteria. These pathways are highly conserved throughout the Gram-negative bacterial species. In Gram-positive bacteria, secreted proteins are commonly translocated across the single membrane by the Sec pathway or the two-arginine (Tat) pathway.

## Genes
  Sgly_1926: hypothetical protein [K02456]
  Sgly_1811: protein-export membrane protein SecD [K03072]
  Sgly_2115: protein-export membrane protein SecD [K03072]
  Sgly_1812: protein-export membrane protein SecF [K03074]
  Sgly_2114: protein-export membrane protein SecF [K03074]
  Sgly_0378: preprotein translocase, SecE subunit [K03073]
  Sgly_3210: protein translocase subunit secG [K03075]
  Sgly_0411: protein translocase subunit secY/sec61 alpha [K03076]
  Sgly_2116: preprotein translocase, YajC subunit [K03210]
  Sgly_3367: membrane protein insertase, YidC/Oxa1 family [K03217]
  Sgly_3257: protein translocase subunit secA [K03070; EC 7.4.2.8]
  Sgly_2310: signal recognition particle-docking protein FtsY [K03110]
  Sgly_2306: signal recognition particle subunit FFH/SRP54 (srp54) [K03106; EC 3.6.5.4]
  Sgly_1712: sec-independent translocation protein mttA/Hcf106 [K03116]
  Sgly_1715: twin-arginine translocation protein, TatA/E family subunit [K03116]
  Sgly_1711: Sec-independent protein translocase TatC [K03118]
